L-lysine biosynthesis via DAP pathway in Salinisphaera shabanensis E1L3A

Class: Amino-acid biosynthesis. Proteins placed by automatic annotation (unreviewed entries).

Sub-pathway: (S)-tetrahydrodipicolinate from L-aspartate
Step 1 of 4: aspartate kinase (EC 2.7.2.4). Genes: lysC (SSPSH_001288, U2ENW9)
  L-aspartate + ATP = 4-phospho-L-aspartate + ADP [RHEA:23776]
Step 2 of 4: aspartate-semialdehyde dehydrogenase (EC 1.2.1.11). Genes: asd (SSPSH_002165, U2EKT8), asd (SSPSH_000387, U2G3F8)
  L-aspartate 4-semialdehyde + phosphate + NADP(+) = 4-phospho-L-aspartate + NADPH + H(+) [RHEA:24284]
Step 3 of 4: 4-hydroxy-tetrahydrodipicolinate synthase (EC 4.3.3.7). Genes: dapA (SSPSH_002428, U2ELB4)
  L-aspartate 4-semialdehyde + pyruvate = (2S,4S)-4-hydroxy-2,3,4,5-tetrahydrodipicolinate + H2O + H(+) [RHEA:34171]
Step 4 of 4: 4-hydroxy-tetrahydrodipicolinate reductase (EC 1.17.1.8). Genes: dapB (SSPSH_002336, U2FWL7)
  (S)-2,3,4,5-tetrahydrodipicolinate + NAD(+) + H2O = (2S,4S)-4-hydroxy-2,3,4,5-tetrahydrodipicolinate + NADH + H(+) [RHEA:35323]
  (S)-2,3,4,5-tetrahydrodipicolinate + NADP(+) + H2O = (2S,4S)-4-hydroxy-2,3,4,5-tetrahydrodipicolinate + NADPH + H(+) [RHEA:35331]

Sub-pathway: LL-2,6-diaminopimelate from (S)-tetrahydrodipicolinate (succinylase route)
Step 1 of 3: 2,3,4,5-tetrahydropyridine-2,6-dicarboxylate N-succinyltransferase (EC 2.3.1.117). Genes: dapD (SSPSH_001089, U2FVH3)
  (S)-2,3,4,5-tetrahydrodipicolinate + succinyl-CoA + H2O = (S)-2-succinylamino-6-oxoheptanedioate + CoA [RHEA:17325]
Step 3 of 3: succinyl-diaminopimelate desuccinylase (EC 3.5.1.18). Genes: dapE (SSPSH_001087, U2EP77)
  N-succinyl-(2S,6S)-2,6-diaminopimelate + H2O = (2S,6S)-2,6-diaminopimelate + succinate [RHEA:22608]

Sub-pathway: DL-2,6-diaminopimelate from LL-2,6-diaminopimelate
Step 1 of 1: diaminopimelate epimerase (EC 5.1.1.7). Genes: dapF (SSPSH_000876, U2EPK1)
  (2S,6S)-2,6-diaminopimelate = meso-2,6-diaminopimelate [RHEA:15393]

Sub-pathway: L-lysine from DL-2,6-diaminopimelate
Step 1 of 1: diaminopimelate decarboxylase (EC 4.1.1.20). Genes: lysA (SSPSH_000431, U2E9E7)
  meso-2,6-diaminopimelate + H(+) = L-lysine + CO2 [RHEA:15101]
